Organism: Catharus ustulatus. Proteins placed by automatic annotation (unreviewed entries).

Sub-pathway: succinyl-CoA from propanoyl-CoA
Step 1 of 3: propionyl-CoA carboxylase (EC 6.4.1.3). Genes: PCCA (A0A8C3V0I8)
  propanoyl-CoA + hydrogencarbonate + ATP = (S)-methylmalonyl-CoA + ADP + phosphate + H(+) [RHEA:23720]
  butanoyl-CoA + hydrogencarbonate + ATP = (2S)-ethylmalonyl-CoA + ADP + phosphate + H(+) [RHEA:59520]

Pathway: propanoyl-CoA degradation (metabolic intermediate metabolism) in Catharus ustulatus.
